Hydrogen sulfide biosynthesis in Gilliamella apicola

Class: Sulfur metabolism. Proteins placed by automatic annotation (unreviewed entries).

Sub-pathway: sulfite from sulfate
Step 1 of 3: sulfate adenylyltransferase (EC 2.7.7.4). Genes: sat (DKK70_15810, A0A2V4DTW2)
  sulfate + ATP + H(+) = adenosine 5'-phosphosulfate + diphosphate [RHEA:18133]

Sub-pathway: hydrogen sulfide from sulfite (NADPH route)
Step 1 of 1: assimilatory sulfite reductase (NADPH) (EC 1.8.1.2). Genes: cysI (DKK70_15795, A0A2V4DSN9), DKK70_15800 (A0A2V4DXQ2)
  hydrogen sulfide + 3 NADP(+) + 3 H2O = sulfite + 3 NADPH + 4 H(+) [RHEA:13801]
